L-proline biosynthesis in Sphingomonas hengshuiensis

Class: Amino-acid biosynthesis. Proteins placed by automatic annotation (unreviewed entries).

Sub-pathway: L-glutamate 5-semialdehyde from L-glutamate
Step 1 of 2: glutamate 5-kinase (EC 2.7.2.11). Genes: proB (TS85_05425, A0A7U4J6W1)
  L-glutamate + ATP = L-glutamyl 5-phosphate + ADP [RHEA:14877]
Step 2 of 2: glutamate-5-semialdehyde dehydrogenase (EC 1.2.1.41). Genes: proA (TS85_18370, A0A7U4JAP9)
  L-glutamate 5-semialdehyde + phosphate + NADP(+) = L-glutamyl 5-phosphate + NADPH + H(+) [RHEA:19541]

Sub-pathway: L-proline from L-glutamate 5-semialdehyde
Step 1 of 1: pyrroline-5-carboxylate reductase (EC 1.5.1.2). Genes: proC (TS85_12445, A0A7U4LFR3)
  L-proline + NADP(+) = (S)-1-pyrroline-5-carboxylate + NADPH + 2 H(+) [RHEA:14109]
  L-proline + NAD(+) = (S)-1-pyrroline-5-carboxylate + NADH + 2 H(+) [RHEA:14105]
